Organism: Roseinatronobacter thiooxidans. Proteins placed by automatic annotation (unreviewed entries).

Member: apolipoprotein N-acyltransferase (EC 2.3.1.269). Genes: lnt (LY56_00461, A0A2W7QIK4)
  N-terminal S-1,2-diacyl-sn-glyceryl-L-cysteinyl-[lipoprotein] + a glycerophospholipid = N-acyl-S-1,2-diacyl-sn-glyceryl-L-cysteinyl-[lipoprotein] + a 2-acyl-sn-glycero-3-phospholipid + H(+) [RHEA:48228]

Pathway: lipoprotein biosynthesis (N-acyl transfer) (protein modification) in Roseinatronobacter thiooxidans.
